Organism: Treponema ruminis. Proteins placed by automatic annotation (unreviewed entries).

Sub-pathway: L-threonine from L-aspartate
Step 1 of 5: aspartate kinase (EC 2.7.2.4). Genes: HNP76_001784 (A0A7W8LMD2)
  L-aspartate + ATP = 4-phospho-L-aspartate + ADP [RHEA:23776]
Step 1 of 5: aspartate kinase (EC 2.7.2.4); homoserine dehydrogenase (EC 1.1.1.3). Genes: HNP76_001274 (A0A7W8G8Z2)
  L-aspartate + ATP = 4-phospho-L-aspartate + ADP [RHEA:23776]
  L-homoserine + NAD(+) = L-aspartate 4-semialdehyde + NADH + H(+) [RHEA:15757]
  L-homoserine + NADP(+) = L-aspartate 4-semialdehyde + NADPH + H(+) [RHEA:15761]
Step 5 of 5: threonine synthase (EC 4.2.3.1). Genes: HNP76_000937 (A0A7W8G880)
  O-phospho-L-homoserine + H2O = L-threonine + phosphate [RHEA:10840]

Not placed at a step:
Other members. Genes: HNP76_001678 (A0A7W8G9I1)

Pathway: L-threonine biosynthesis (amino-acid biosynthesis) in Treponema ruminis.
